Protein glycosylation in Methanocaldococcus lauensis

Class: Protein modification. Proteins placed by automatic annotation (unreviewed entries).

Other members. Genes: aglB (MLAUSG7_0298, A0A8D6STX8)
